D-Amino acid metabolism - Campylobacter sp. RM16704
KEGG pathway camr00470
Organism: Campylobacter sp. RM16704 (Prokaryotes > Bacteria > Campylobacterota > Campylobacter)
Derived from the reference map by orthology, which does not show that the pathway is active here.
Class: Metabolism > Metabolism of other amino acids

[Reactions]
  D-Ornithine <=> 5-Amino-2-oxopentanoic acid. D-Ornithine + 2-Oxo acid <=> 5-Amino-2-oxopentanoic acid + D-Amino acid (R02459, EC 2.6.1.21). Catalysed by D-alanine transaminase: CAQ16704_1192.
  D-Arginine <=> 5-Guanidino-2-oxopentanoate. D-Arginine + 2-Oxo acid <=> 5-Guanidino-2-oxopentanoate + D-Amino acid (R02924, EC 2.6.1.21). Catalysed by D-alanine transaminase: CAQ16704_1192.
  L-Alanine <=> D-Alanine (R00401, EC 5.1.1.1). Catalysed by alanine racemase: alr (CAQ16704_1129).
  D-Alanine <=> Pyruvate. D-Alanine + 2-Oxoglutarate <=> Pyruvate + D-Glutamate (R01148, EC 2.6.1.21). Catalysed by D-alanine transaminase: CAQ16704_1192.
  D-Alanine => D-Alanyl-D-alanine. ATP + 2 D-Alanine <=> ADP + Orthophosphate + D-Alanyl-D-alanine (R01150, EC 6.3.2.4). Catalysed by D-alanine-D-alanine ligase: ddlA (CAQ16704_0670).
  D-Alanine <=> Pyruvate. D-Amino acid + Pyruvate <=> 2-Oxo acid + D-Alanine (R01344, EC 2.6.1.21). Catalysed by D-alanine transaminase: CAQ16704_1192.
  L-Aspartate <=> D-Aspartate (R00491, EC 5.1.1.13). Catalysed by aspartate racemase: CAQ16704_0811.
  D-Glutamine => D-Glutamate. D-Glutamine + H2O <=> D-Glutamate + Ammonia (R01579, EC 3.5.1.2). Catalysed by phosphoribosylformylglycinamidine synthase subunit PurQ / glutaminase: purQ (CAQ16704_0838).
  D-Glutamate => UDP-N-acetylmuramoyl-L-alanyl-D-glutamate. ATP + UDP-N-acetylmuramoyl-L-alanine + D-Glutamate <=> ADP + Orthophosphate + UDP-N-acetylmuramoyl-L-alanyl-D-glutamate (R02783, EC 6.3.2.9). Catalysed by UDP-N-acetylmuramoylalanine--D-glutamate ligase: murD (CAQ16704_0277).
  L-Glutamate <=> D-Glutamate (R00260, EC 5.1.1.3). Catalysed by glutamate racemase: murI (CAQ16704_0079).
  D-Phenylalanine <=> Phenylpyruvate. D-Phenylalanine + 2-Oxoglutarate <=> Phenylpyruvate + D-Glutamate (R01582, EC 2.6.1.21). Catalysed by D-alanine transaminase: CAQ16704_1192.
  LL-2,6-Diaminoheptanedioate <=> meso-2,6-Diaminoheptanedioate (R02735, EC 5.1.1.7). Catalysed by diaminopimelate epimerase: dapF (CAQ16704_0054).
  meso-2,6-Diaminoheptanedioate => L-Lysine. meso-2,6-Diaminoheptanedioate <=> L-Lysine + CO2 (R00451, EC 4.1.1.20). Catalysed by diaminopimelate decarboxylase: lysA (CAQ16704_1368).
  D-Lysine => 6-Amino-2-oxohexanoate. D-Lysine + 2-Oxo acid <=> 6-Amino-2-oxohexanoate + D-Amino acid (R02851, EC 2.6.1.21). Catalysed by D-alanine transaminase: CAQ16704_1192.

[Compounds on the reference map, across all species]
Pyruvate; L-Glutamate; 2-Oxoglutarate; Oxaloacetate; Glycine; L-Alanine; L-Lysine; L-Aspartate; L-Arginine; L-Glutamine; L-Serine; L-Methionine; L-Ornithine; L-Phenylalanine; Acetaldehyde; L-Cysteine; D-Alanine; Putrescine; L-Histidine; L-Proline; Phenylpyruvate; L-Threonine; D-Glutamate; D-Aspartate; 5-Aminopentanoate; 2,5-Dioxopentanoate; D-Ornithine; N-Acetyl-L-glutamate; LL-2,6-Diaminoheptanedioate; meso-2,6-Diaminoheptanedioate; UDP-N-acetylmuramoyl-L-alanyl-D-glutamate; D-Lysine; D-Serine; D-Proline; D-Arginine; D-Cysteine; D-Glutamine; D-Threonine; D-Methionine; D-Alanyl-D-alanine; 5-Amino-2-oxopentanoic acid; Hydroxyproline; 4-Methylthio-2-oxobutanoic acid; Bacitracin; Cadaverine; D-Lombricine; 5-Oxo-D-proline; D-Phenylalanine; N-Phospho-D-lombricine; 6-Amino-2-oxohexanoate; 2-Amino-4-oxopentanoic acid; cis-4-Hydroxy-D-proline; 1-Pyrroline-2-carboxylate; 5-Guanidino-2-oxopentanoate; 5-D-Glutamyl-D-glutamyl-peptide; (2R,4S)-2,4-Diaminopentanoate; O-D-Alanyl-poly(ribitol phosphate); 1-Pyrroline-4-hydroxy-2-carboxylate; D-Alanyl-alanyl-poly(glycerolphosphate); (2R,5S)-2,5-Diaminohexanoate; N-Acetyl-D-phenylalanine; 2-Amino-5-oxohexanoate; Linatine; 2-Oxo-4-hydroxy-5-aminovalerate; Pyrrole-2-carboxylate; D-Histidine; Staphylopine; (2S)-2-Amino-4-{[(1R)-1-carboxy-2-(1H-imidazol-4-yl)ethyl]amino}butanoate; N-Acetyl-D-glutamate

[Related pathways]
  Glycolysis / Gluconeogenesis; Citrate cycle (TCA cycle); Alanine, aspartate and glutamate metabolism; Glycine, serine and threonine metabolism; Cysteine and methionine metabolism; Lysine biosynthesis; Arginine and proline metabolism; Histidine metabolism; Phenylalanine metabolism; Peptidoglycan biosynthesis; Pyruvate metabolism
